Organism: Cardamine hirsuta
Source: MapMan bin assignment (PLAZA 5.0)

Genes assigned to this bin (1):
- CARHR234510

MapMan bin: Amino acid metabolism > biosynthesis > glutamate family > histidine > imidazoleglycerol-phosphate synthase
Identifier: 4.1.1.2.5
Parent bin: Amino acid metabolism > biosynthesis > glutamate family > histidine
